Pathway: Naphthalene degradation - Desulfomicrobium orale
KEGG pathway doa00626
Organism: Desulfomicrobium orale (Prokaryotes > Bacteria > Thermodesulfobacteriota > Desulfomicrobium)
Genes are placed on KEGG's reference pathway by orthology. The organism may not use every step.
Class: Metabolism > Xenobiotics biodegradation and metabolism

[Reactions]
* 1-Hydroxymethylnaphthalene => 1-Naphthaldehyde. 1-Hydroxymethylnaphthalene + NAD+ <=> 1-Naphthaldehyde + NADH + H+ (R06917, EC 1.1.1.1). Catalysed by alcohol dehydrogenase: AXF15_04965; acetaldehyde dehydrogenase / alcohol dehydrogenase: AXF15_07760; alcohol dehydrogenase: AXF15_04970.
* (2-Naphthyl)methanol => 2-Naphthaldehyde. (2-Naphthyl)methanol + NAD+ <=> 2-Naphthaldehyde + NADH + H+ (R06927, EC 1.1.1.1). Catalysed by alcohol dehydrogenase: AXF15_04965; acetaldehyde dehydrogenase / alcohol dehydrogenase: AXF15_07760; alcohol dehydrogenase: AXF15_04970.
